Pathway: Arginine biosynthesis - Papaver somniferum (opium poppy)
KEGG pathway psom00220
Organism: Papaver somniferum (opium poppy) (Eukaryotes > Plants > Eudicots > Poppy family)
Projected from a reference pathway through KEGG orthologs, so not all of it need apply to this organism.
Class: Metabolism > Amino acid metabolism

## Ornithine biosynthesis, glutamate => ornithine (module M00028, complete in this genome)
Step 1: L-Glutamate => N-Acetyl-L-glutamate. Acetyl-CoA + L-Glutamate <=> CoA + N-Acetyl-L-glutamate (R00259, EC 2.3.1.1). Catalysed by glutamate N-acetyltransferase / amino-acid N-acetyltransferase: 113314286, 113343043; amino-acid N-acetyltransferase: 113286228, 113288523.
Step 2: N-Acetyl-L-glutamate => N-Acetyl-L-glutamate 5-phosphate. ATP + N-Acetyl-L-glutamate <=> ADP + N-Acetyl-L-glutamate 5-phosphate (R02649, EC 2.7.2.8). Catalysed by acetylglutamate kinase: 113297237.
Step 3: N-Acetyl-L-glutamate 5-phosphate => N-Acetyl-L-glutamate 5-semialdehyde. N-Acetyl-L-glutamate 5-semialdehyde + Orthophosphate + NADP+ <=> N-Acetyl-L-glutamate 5-phosphate + NADPH + H+ (R03443, EC 1.2.1.38). Catalysed by N-acetyl-gamma-glutamyl-phosphate reductase: 113323982, 113349748, 113357637.
Step 4: N-Acetyl-L-glutamate 5-semialdehyde => N-Acetylornithine. N-Acetylornithine + 2-Oxoglutarate <=> N-Acetyl-L-glutamate 5-semialdehyde + L-Glutamate (R02283, EC 2.6.1.11). Catalysed by acetylornithine aminotransferase: 113283107, 113296864, 113306843, 113356183.
Step 5: N-Acetylornithine => L-Ornithine. N-Acetylornithine + H2O <=> Acetate + L-Ornithine (R00669, EC 3.5.1.14, 3.5.1.16). Catalysed by acetylornithine deacetylase: 113297378; aminoacylase: 113283129, 113299177, 113299187, 113289662, 113287071. Alternatively: N-Acetylornithine + L-Glutamate <=> L-Ornithine + N-Acetyl-L-glutamate (R02282, EC 2.3.1.35). Catalysed by glutamate N-acetyltransferase / amino-acid N-acetyltransferase: 113314286, 113343043.

## Arginine biosynthesis, ornithine => arginine (module M00844, complete in this genome)
Step 1: Carbamoyl phosphate + L-Ornithine => L-Citrulline. Carbamoyl phosphate + L-Ornithine <=> Orthophosphate + L-Citrulline (R01398, EC 2.1.3.3). Catalysed by ornithine carbamoyltransferase: 113336646, 113300230, 113343106, 113348501.
Step 2: L-Citrulline + L-Aspartate => N-(L-Arginino)succinate. ATP + L-Citrulline + L-Aspartate <=> AMP + Diphosphate + N-(L-Arginino)succinate (R01954, EC 6.3.4.5). Catalysed by argininosuccinate synthase: 113275050, 113304656.
Step 3: N-(L-Arginino)succinate => L-Arginine + Fumarate. N-(L-Arginino)succinate <=> Fumarate + L-Arginine (R01086, EC 4.3.2.1). Catalysed by argininosuccinate lyase: 113318685, 113349722, 113357605.

## Ornithine-ammonia cycle (module M00978, partly present)
Step 1: Ammonia => L-Glutamine. ATP + L-Glutamate + Ammonia <=> ADP + Orthophosphate + L-Glutamine (R00253, EC 6.3.1.2). Catalysed by glutamine synthetase: 113275336, 113317948, 113282526, 113303336, 113310554, 113336696, 113299550, 113350154, 113357290.
Step 2: L-Glutamine => Carbamoyl phosphate. 2 ATP + L-Glutamine + HCO3- + H2O <=> 2 ADP + Orthophosphate + L-Glutamate + Carbamoyl phosphate (R00575, EC 6.3.5.5). Catalysed by carbamoyl-phosphate synthase large subunit: 113304378; carbamoyl-phosphate synthase small subunit: 113299348, 113284020, 113315818, 113358614.
Step 3: Carbamoyl phosphate => L-Citrulline. Reaction R01398 (113336646, 113300230, 113343106, 113348501), as in step 1 of module M00844.
Step 4: L-Citrulline => N-(L-Arginino)succinate. Reaction R01954 (113275050, 113304656), as in step 2 of module M00844.
Step 5: N-(L-Arginino)succinate => L-Arginine. Reaction R01086 (113318685, 113349722, 113357605), as in step 3 of module M00844.
Step 6: L-Arginine => CO2 + Ammonia. Reaction R13308. No gene is listed for this step.

## Further reactions
* N-Acetyl-L-citrulline => L-Citrulline. N-Acetyl-L-citrulline + H2O <=> Acetate + L-Citrulline (R09107, EC 3.5.1.16). Catalysed by acetylornithine deacetylase: 113297378.
* L-Arginine => L-Ornithine + Urea. L-Arginine + H2O <=> L-Ornithine + Urea (R00551, EC 3.5.3.1). Catalysed by arginase: 113305926, 113275235.
* L-Glutamate <=> Ammonia. L-Glutamate + NAD+ + H2O <=> 2-Oxoglutarate + Ammonia + NADH + H+ (R00243, EC 1.4.1.3). Catalysed by glutamate dehydrogenase (NAD(P)+): 113309825, 113321834, 113297285, 113329548, 113321520, 113302589.
* L-Glutamate <=> Ammonia. L-Glutamate + NADP+ + H2O <=> 2-Oxoglutarate + Ammonia + NADPH + H+ (R00248, EC 1.4.1.3, 1.4.1.4). Catalysed by glutamate dehydrogenase (NAD(P)+): 113309825, 113321834, 113297285, 113329548, 113321520, 113302589; glutamate dehydrogenase (NADP+): 113294930, 113318104.
* L-Arginine <=> L-Citrulline. 2 L-Arginine + 4 Oxygen + 3 NADPH + 3 H+ <=> 2 Nitric oxide + 2 L-Citrulline + 3 NADP+ + 4 H2O (R00557, EC 1.14.13.39). Catalysed by nitric oxide-associated protein 1, plant: 113297229, 113302433.
* L-Glutamine => Ammonia. L-Glutamine + H2O <=> L-Glutamate + Ammonia (R00256, EC 6.3.5.5). Catalysed by carbamoyl-phosphate synthase large subunit: 113304378; carbamoyl-phosphate synthase small subunit: 113299348, 113284020, 113315818, 113358614.
* Urea => Ammonia + HCO3-. Urea + 2 H2O <=> HCO3- + 2 Ammonia (R13420, EC 3.5.1.5). Catalysed by urease: 113298135, 113302795.
* 2-Oxoglutarate => L-Glutamate. L-Alanine + 2-Oxoglutarate <=> Pyruvate + L-Glutamate (R00258, EC 2.6.1.2). Catalysed by alanine transaminase: 113328287, 113337177, 113328156; glutamate--glyoxylate aminotransferase: 113288598, 113318436, 113287399.
* 2-Oxoglutarate => L-Glutamate. L-Aspartate + 2-Oxoglutarate <=> Oxaloacetate + L-Glutamate (R00355, EC 2.6.1.1). Catalysed by aspartate aminotransferase, chloroplastic: 113282685, 113355938; aspartate aminotransferase, cytoplasmic: 113303925, 113338059, 113348271, 113349091; aspartate aminotransferase, mitochondrial: 113302191, 113297005.

## Compounds on the reference map, across all species
CO2; Ammonia; L-Glutamate; 2-Oxoglutarate; L-Aspartate; L-Arginine; L-Glutamine; L-Ornithine; Urea; Fumarate; Carbamoyl phosphate; L-Citrulline; N-Acetylornithine; N-Acetyl-L-glutamate; Urea-1-carboxylate; N-Acetyl-L-glutamate 5-semialdehyde; N-(L-Arginino)succinate; N-Acetyl-L-glutamate 5-phosphate; N-Acetyl-L-citrulline; LysW-L-glutamate; LysW-L-glutamyl 5-phosphate; LysW-L-glutamate 5-semialdehyde; LysW-L-ornithine

## Modules complete in this genome
* Ornithine biosynthesis, glutamate => ornithine (M00028)
* Arginine biosynthesis, ornithine => arginine (M00844)

## Related pathways
* Citrate cycle (TCA cycle); Pyrimidine metabolism; Alanine, aspartate and glutamate metabolism; Arginine and proline metabolism; D-Amino acid metabolism; Nitrogen metabolism
